16bestgem Dictyota dichotoma MALE: L-phenylalanine degradation III
Organism: Dictyota dichotoma
3 reactions and 15 genes.

reaction | equation | compartment | EC | gene rule | PMID
2.6.1.58-RXN: L-Phenylalanine(L-histidine):pyruvate aminotransferase | L-phenylalanine + pyruvate <-> 3-phenyl-2-oxopropanoate + L-alanine | cytosol | - | (D_dichotoma_M_contig237_8063_1) or (D_dichotoma_M_contig2392_8158_1) | -
RXN-10814: L-Phenylalanine:2-oxoglutarate aminotransferase | L-phenylalanine + 2-oxoglutarate <-> 3-phenyl-2-oxopropanoate + L-glutamate | cytosol | - | (D_dichotoma_M_contig983_20480_1) or (D_dichotoma_M_contig3834_12714_1) or (D_dichotoma_M_contig2407_8239_1) or (D_dichotoma_M_contig711_18018_1) or (D_dichotoma_M_contig76_18429_1) or (D_dichotoma_M_contig202_6418_1) | -
RXN-7700: alcohol dehydrogenase (NAD+) | 2-phenylethanol + NAD+ <-> H+ + phenylacetaldehyde + NADH | cytosol | - | (D_dichotoma_M_contig33_11332_1) or (D_dichotoma_M_contig1493_3534_1) or (D_dichotoma_M_contig2512_8636_1) or (D_dichotoma_M_contig2938_10158_1 and D_dichotoma_M_contig2010_6385_1) or (D_dichotoma_M_contig871_19487_1) or (D_dichotoma_M_contig460_14514_1) | -

Genes: D_dichotoma_M_contig237_8063_1, D_dichotoma_M_contig2392_8158_1, D_dichotoma_M_contig983_20480_1, D_dichotoma_M_contig3834_12714_1, D_dichotoma_M_contig2407_8239_1, D_dichotoma_M_contig711_18018_1, D_dichotoma_M_contig76_18429_1, D_dichotoma_M_contig202_6418_1, D_dichotoma_M_contig33_11332_1, D_dichotoma_M_contig1493_3534_1, D_dichotoma_M_contig2512_8636_1, D_dichotoma_M_contig2938_10158_1, D_dichotoma_M_contig2010_6385_1, D_dichotoma_M_contig871_19487_1, D_dichotoma_M_contig460_14514_1